Organism: Rhodospira trueperi. Proteins placed by automatic annotation (unreviewed entries).

Sub-pathway: spermidine from putrescine
Step 1 of 1: spermidine synthase (EC 2.5.1.16). Genes: speE (SAMN05421720_102108, A0A1G6YTZ3)
  S-adenosyl 3-(methylsulfanyl)propylamine + putrescine = S-methyl-5'-thioadenosine + spermidine + H(+) [RHEA:12721]

Pathway: spermidine biosynthesis (amine and polyamine biosynthesis) in Rhodospira trueperi.
